MapMan bin: Cell cycle organisation > cytokinesis > phragmoplast disassembly > NACK-PQR signalling pathway
Species: Anthoceros agrestis
Database: MapMan bin assignment (PLAZA 5.0)
Identifier: 13.4.4.1
Parent bin: Cell cycle organisation > cytokinesis > phragmoplast disassembly
Child terms with annotated genes: Cell cycle organisation > cytokinesis > phragmoplast disassembly > NACK-PQR signalling pathway > MAPKK-kinase (NPK/ANP) (1); Cell cycle organisation > cytokinesis > phragmoplast disassembly > NACK-PQR signalling pathway > MAPK-kinase (NQK/ANQ) (1); Cell cycle organisation > cytokinesis > phragmoplast disassembly > NACK-PQR signalling pathway > MAP-kinase (NRK/MPK) (2)

Cell cycle organisation > cytokinesis > phragmoplast disassembly > NACK-PQR signalling pathway > MAPKK-kinase (NPK/ANP) (1):
AagrBONN_evm.TU.Sc2ySwM_117.2503

Cell cycle organisation > cytokinesis > phragmoplast disassembly > NACK-PQR signalling pathway > MAPK-kinase (NQK/ANQ) (1):
- AagrBONN_evm.TU.Sc2ySwM_344.1957

Cell cycle organisation > cytokinesis > phragmoplast disassembly > NACK-PQR signalling pathway > MAP-kinase (NRK/MPK) (2):
- AagrBONN_evm.TU.Sc2ySwM_228.3528
- AagrBONN_evm.TU.Sc2ySwM_344.1911
